Organism: Phycicoccus elongatus Lp2. Proteins placed by automatic annotation (unreviewed entries).

Sub-pathway: D-glyceraldehyde 3-phosphate and glycerone phosphate from D-glucose
Step 2 of 4: glucose-6-phosphate isomerase (EC 5.3.1.9). Genes: pgi (BN10_120038, N0DZJ9)
  alpha-D-glucose 6-phosphate = beta-D-fructose 6-phosphate [RHEA:11816]
Step 3 of 4: diphosphate--fructose-6-phosphate 1-phosphotransferase (EC 2.7.1.90). Genes: pfp (BN10_1000001, N0DYR7)
  beta-D-fructose 6-phosphate + diphosphate = beta-D-fructose 1,6-bisphosphate + phosphate + H(+) [RHEA:13613]
Step 4 of 4: fructose-bisphosphate aldolase (EC 4.1.2.13). Genes: fba (BN10_650045, N0E1D2)
  beta-D-fructose 1,6-bisphosphate = D-glyceraldehyde 3-phosphate + dihydroxyacetone phosphate [RHEA:14729]

Sub-pathway: D-glyceraldehyde 3-phosphate from glycerone phosphate
Step 1 of 1: triose-phosphate isomerase (EC 5.3.1.1). Genes: tpiA (BN10_1080001, N0DXF3)
  D-glyceraldehyde 3-phosphate = dihydroxyacetone phosphate [RHEA:18585]

Sub-pathway: pyruvate from D-glyceraldehyde 3-phosphate
Step 2 of 5: phosphoglycerate kinase (EC 2.7.2.3). Genes: pgk (BN10_810037, N0E697)
  (2R)-3-phosphoglycerate + ATP = (2R)-3-phospho-glyceroyl phosphate + ADP [RHEA:14801]
Step 3 of 5: phosphoglycerate mutase (2,3-diphosphoglycerate-dependent) (EC 5.4.2.11); phosphoglycerate mutase (2,3-diphosphoglycerate-independent) (EC 5.4.2.12). Genes: gpmA (BN10_890010, N0E5F4)
  (2R)-2-phosphoglycerate = (2R)-3-phosphoglycerate [RHEA:15901]
Step 4 of 5: phosphopyruvate hydratase (EC 4.2.1.11). Genes: eno (BN10_920026, N0E5K3)
  (2R)-2-phosphoglycerate = phosphoenolpyruvate + H2O [RHEA:10164]
Step 5 of 5: pyruvate kinase (EC 2.7.1.40). Genes: pyk (BN10_860019, N0E331)
  pyruvate + ATP = phosphoenolpyruvate + ADP + H(+) [RHEA:18157]

Pathway: glycolysis (carbohydrate degradation) in Phycicoccus elongatus Lp2.
